Organism: Kribbella antibiotica. Proteins placed by automatic annotation (unreviewed entries).

Sub-pathway: carbamoyl phosphate from L-arginine
Step 1 of 2: arginine deiminase (EC 3.5.3.6). Genes: arcA (E1263_41240, A0A4R4YGI7)
  L-arginine + H2O = L-citrulline + NH4(+) [RHEA:19597]

Pathway: L-arginine degradation via ADI pathway (amino-acid degradation) in Kribbella antibiotica.
